Organism: Parapedobacter luteus. Proteins placed by automatic annotation (unreviewed entries).

Sub-pathway: GMP from XMP (L-Gln route)
Step 1 of 1: GMP synthase (glutamine-hydrolyzing) (EC 6.3.5.2). Genes: guaA (SAMN05660226_03632, A0A1T5EY12)
  XMP + L-glutamine + ATP + H2O = GMP + L-glutamate + AMP + diphosphate + 2 H(+) [RHEA:11680]

Pathway: GMP biosynthesis (purine metabolism) in Parapedobacter luteus.
